Organism: Solemya elarraichensis gill symbiont. Proteins placed by automatic annotation (unreviewed entries).

Sub-pathway: glutathione from L-cysteine and L-glutamate
Step 1 of 2: glutamate--cysteine ligase (EC 6.3.2.2). Genes: gshA (BOW52_04385, A0A1T2L993)
  L-cysteine + L-glutamate + ATP = gamma-L-glutamyl-L-cysteine + ADP + phosphate + H(+) [RHEA:13285]

Pathway: glutathione biosynthesis (sulfur metabolism) in Solemya elarraichensis gill symbiont.
